Organism: Rattus norvegicus (translated from human by orthology)
Evidence: text mining, prediction, high-throughput screens or automatic expansion of pathway diagrams; not curated as such by hand

Text-mined or predicted regulation:
1. Transcription factors without a cited paper, each regulates transcription of [this gene product]: A0A8I5ZMQ8, Egr1, Foxa1, Gata2, Tal1, Tfap2c [PAZAR, DoRothEA confidence D]

Target: Mrgprb2
Identifier: E9PTZ2